Ligand: GP1BA
Organism: Bos taurus

Receptors in cell-cell communication lists:
- ITGAM: listed by ConnectomeDB2025; inferred from the human pair; PMID 14530377
- ITGB2 (Integrin beta-2): listed by ConnectomeDB2025; inferred from the human pair; PMID 14530377